# Biosynthesis of various plant secondary metabolites - Mycobacterium paragordonae
KEGG pathway mpag00999
Organism: Mycobacterium paragordonae (Prokaryotes > Bacteria > Actinomycetota > Mycobacterium)
Projected from a reference pathway through KEGG orthologs, so not all of it need apply to this organism.
Class: Metabolism > Biosynthesis of other secondary metabolites

Reactions
* L-Methionine => S-Adenosyl-L-methionine. Orthophosphate + Diphosphate + S-Adenosyl-L-methionine <=> ATP + L-Methionine + H2O (R00177, EC 2.5.1.6). Catalysed by S-adenosylmethionine synthetase: C0J29_12545.
* cis-beta-D-Glucosyl-2-hydroxycinnamate => cis-2-Hydroxycinnamate. cis-beta-D-Glucosyl-2-hydroxycinnamate + H2O <=> cis-2-Hydroxycinnamate + D-Glucose (R04998, EC 3.2.1.21). Catalysed by beta-glucosidase: C0J29_02370.
